Pyrimidine metabolism - Caloenas nicobarica (Nicobar pigeon)
KEGG pathway cnic00240
Organism: Caloenas nicobarica (Nicobar pigeon) (Eukaryotes > Animals > Birds > other Neoaves)
Derived from the reference map by orthology, which does not show that the pathway is active here.
Only part of this genome's gene assignments is listed here.
Class: Metabolism > Nucleotide metabolism

[Pyrimidine degradation, uracil => beta-alanine, thymine => 3-aminoisobutanoate (module M00046, complete in this genome)]
Step 1: Uracil <=> 5,6-Dihydrouracil. 5,6-Dihydrouracil + NADP+ <=> Uracil + NADPH + H+ (R00978, EC 1.3.1.2). Catalysed by dihydropyrimidine dehydrogenase (NADP+): DPYD (136001709).
Step 2: 5,6-Dihydrouracil <=> 3-Ureidopropionate. 5,6-Dihydrouracil + H2O <=> 3-Ureidopropionate (R02269, EC 3.5.2.2). Catalysed by dihydropyrimidinase: DPYS (135985160).
Step 3: 3-Ureidopropionate => beta-Alanine. 3-Ureidopropionate + H2O <=> beta-Alanine + CO2 + Ammonia (R00905, EC 3.5.1.6). Catalysed by beta-ureidopropionase: UPB1 (135995337).
Step 4: New starting compound: Thymine <=> (R)-5,6-Dihydrothymine. (R)-5,6-Dihydrothymine + NADP+ <=> Thymine + NADPH + H+ (R01415, EC 1.3.1.2). Catalysed by dihydropyrimidine dehydrogenase (NADP+): DPYD.
Step 5: (R)-5,6-Dihydrothymine <=> (R)-3-Ureidoisobutyrate. (R)-5,6-Dihydrothymine + H2O <=> (R)-3-Ureidoisobutyrate (R03055, EC 3.5.2.2). Catalysed by dihydropyrimidinase: DPYS.
Step 6: (R)-3-Ureidoisobutyrate => (R)-3-Amino-2-methylpropanoate. (R)-3-Ureidoisobutyrate + H2O <=> (R)-3-Amino-2-methylpropanoate + CO2 + Ammonia (R04666, EC 3.5.1.6). Catalysed by beta-ureidopropionase: UPB1.

[Pyrimidine deoxyribonucleotide biosynthesis, UDP => dTTP (module M00938, complete in this genome)]
Step 1: UDP => dUDP. dUDP + Thioredoxin disulfide + H2O <=> Thioredoxin + UDP (R02018, EC 1.17.4.1). Catalysed by ribonucleoside-diphosphate reductase subunit M1: RRM1 (135999001); ribonucleoside-diphosphate reductase subunit M2: RRM2B (135985231), RRM2 (135987244).
Step 2: dUDP <=> dUTP. ATP + dUDP <=> ADP + dUTP (R02331, EC 2.7.4.6). Catalysed by nucleoside-diphosphate kinase: NME7 (135990301), NME6 (135992693), NME4 (135994612), NME3 (135994614), 135995958; adenylate/nucleoside-diphosphate kinase: AK9 (135987347).
Step 3: dUTP => dUMP. dUTP + H2O <=> dUMP + Diphosphate (R02100, EC 3.6.1.23). Catalysed by dUTP diphosphatase: DUT (135992466).
Step 4: dUMP => dTMP. dUMP + 5,10-Methylenetetrahydrofolate <=> Dihydrofolate + dTMP (R02101, EC 2.1.1.45). Catalysed by thymidylate synthase: TYMS (135985746).
Step 5: dTMP => dTDP. ATP + dTMP <=> ADP + dTDP (R02094, EC 2.7.4.9). Catalysed by dTMP kinase: DTYMK (135991735).
Step 6: dTDP <=> dTTP. ATP + dTDP <=> ADP + dTTP (R02093, EC 2.7.4.6). Catalysed by nucleoside-diphosphate kinase: NME7, NME6, NME4, NME3, 135995958; adenylate/nucleoside-diphosphate kinase: AK9.

[Pyrimidine ribonucleotide biosynthesis, UMP => UDP/UTP,CDP/CTP (module M00052, complete in this genome)]
Step 1: UMP <=> UDP. ATP + UMP <=> ADP + UDP (R00158, EC 2.7.4.14). Catalysed by UMP-CMP kinase: CMPK1 (136001795).
Step 2: UDP <=> UTP. ATP + UDP <=> ADP + UTP (R00156, EC 2.7.4.6). Catalysed by nucleoside-diphosphate kinase: NME7, NME6, NME4, NME3, 135995958; adenylate/nucleoside-diphosphate kinase: AK9.
Step 3: UTP => CTP. ATP + UTP + Ammonia <=> ADP + Orthophosphate + CTP (R00571, EC 6.3.4.2). Catalysed by CTP synthase: CTPS2 (135984605), CTPS1 (135997811). Alternatively: ATP + UTP + L-Glutamine + H2O <=> ADP + Orthophosphate + CTP + L-Glutamate (R00573, EC 6.3.4.2). Catalysed by CTP synthase: CTPS2, CTPS1.
Step 4: CTP <=> CDP. ATP + CDP <=> ADP + CTP (R00570, EC 2.7.4.6). Catalysed by nucleoside-diphosphate kinase: NME7, NME6, NME4, NME3, 135995958; adenylate/nucleoside-diphosphate kinase: AK9.

[Deoxyribonucleotide biosynthesis, ADP/GDP/CDP/UDP => dATP/dGTP/dCTP/dUTP (module M00053, complete in this genome)]
Step 1: ADP => dADP. dADP + Thioredoxin disulfide + H2O <=> Thioredoxin + ADP (R02017, EC 1.17.4.1). Catalysed by ribonucleoside-diphosphate reductase subunit M1: RRM1; ribonucleoside-diphosphate reductase subunit M2: RRM2B, RRM2.
Step 2: dADP => dATP. ATP + dADP <=> ADP + dATP (R01137, EC 2.7.4.6). Catalysed by nucleoside-diphosphate kinase: NME7, NME6, NME4, NME3, 135995958; adenylate/nucleoside-diphosphate kinase: AK9.
Step 3: New starting compound: GDP => dGDP. dGDP + Thioredoxin disulfide + H2O <=> GDP + Thioredoxin (R02019, EC 1.17.4.1). Catalysed by ribonucleoside-diphosphate reductase subunit M1: RRM1; ribonucleoside-diphosphate reductase subunit M2: RRM2B, RRM2.
Step 4: dGDP => dGTP. ATP + dGDP <=> ADP + dGTP (R01857, EC 2.7.4.6). Catalysed by nucleoside-diphosphate kinase: NME7, NME6, NME4, NME3, 135995958; adenylate/nucleoside-diphosphate kinase: AK9.
Step 5: New starting compound: CDP => dCDP. dCDP + Thioredoxin disulfide + H2O <=> Thioredoxin + CDP (R02024, EC 1.17.4.1). Catalysed by ribonucleoside-diphosphate reductase subunit M1: RRM1; ribonucleoside-diphosphate reductase subunit M2: RRM2B, RRM2.
Step 6: dCDP <=> dCTP. ATP + dCDP <=> ADP + dCTP (R02326, EC 2.7.4.6). Catalysed by nucleoside-diphosphate kinase: NME7, NME6, NME4, NME3, 135995958; adenylate/nucleoside-diphosphate kinase: AK9.
Step 7: New starting compound: UDP => dUDP. Reaction R02018 (RRM1, RRM2B, RRM2), as in step 1 of module M00938.
Step 8: dUDP <=> dUTP. Reaction R02331 (NME7, NME6, NME4, NME3, 135995958, AK9), as in step 2 of module M00938.

[De novo pyrimidine biosynthesis, glutamine (+ PRPP) => UMP (module M00051, partly present)]
Step 1: L-Glutamine => Carbamoyl phosphate. 2 ATP + L-Glutamine + HCO3- + H2O <=> 2 ADP + Orthophosphate + L-Glutamate + Carbamoyl phosphate (R00575, EC 6.3.5.5). Catalysed by carbamoyl-phosphate synthase / aspartate carbamoyltransferase / dihydroorotase: CAD (135987824).
Step 2: Carbamoyl phosphate => N-Carbamoyl-L-aspartate. Carbamoyl phosphate + L-Aspartate <=> Orthophosphate + N-Carbamoyl-L-aspartate (R01397, EC 2.1.3.2). Catalysed by carbamoyl-phosphate synthase / aspartate carbamoyltransferase / dihydroorotase: CAD.
Step 3: N-Carbamoyl-L-aspartate <=> (S)-Dihydroorotate. (S)-Dihydroorotate + H2O <=> N-Carbamoyl-L-aspartate (R01993, EC 3.5.2.3). Catalysed by carbamoyl-phosphate synthase / aspartate carbamoyltransferase / dihydroorotase: CAD.
Step 4: (S)-Dihydroorotate <=> Orotate. (S)-Dihydroorotate + Quinone <=> Orotate + Hydroquinone (R01868, EC 1.3.5.2). Catalysed by dihydroorotate dehydrogenase: DHODH (135992247).
Step 5: Orotate + 5-Phospho-alpha-D-ribose 1-diphosphate <=> Orotidine 5'-phosphate. Orotidine 5'-phosphate + Diphosphate <=> Orotate + 5-Phospho-alpha-D-ribose 1-diphosphate (R01870, EC 2.4.2.10). Catalysed by uridine monophosphate synthetase: UMPS (135990287).
Step 6: Orotidine 5'-phosphate => UMP. Orotidine 5'-phosphate <=> UMP + CO2 (R00965, EC 4.1.1.23). Catalysed by uridine monophosphate synthetase: UMPS.

[Further reactions]
UMP => Uridine. UMP + H2O <=> Uridine + Orthophosphate (R00963, EC 3.1.3.5). Catalysed by 5'-nucleotidase: NT5C1B (135987263), 135989141, NT5C2 (135991169), NT5M (135994560), NT5C (135996131), NT5C1A (135997772), NT5DC4 (135998375); 5'-nucleotidase: NT5E (135987768).
Uridine => UMP. ATP + Uridine <=> ADP + UMP (R00964, EC 2.7.1.48). Catalysed by uridine kinase: 135987004, UCKL1 (135994631), UCK1 (135996414), UCK2 (135996789).
Uracil <=> Pseudouridine 5'-phosphate. Uracil + D-Ribose 5-phosphate <=> Pseudouridine 5'-phosphate + H2O (R01055, EC 4.2.1.70). Catalysed by pseudouridylate synthase / pseudouridine kinase: 135992483.
Uridine => UMP. UTP + Uridine <=> UDP + UMP (R00967). Catalysed by uridine kinase: 135987004, UCKL1, UCK1, UCK2.
Uridine => UMP. GTP + Uridine <=> GDP + UMP (R00968, EC 2.7.1.48). Catalysed by uridine kinase: 135987004, UCKL1, UCK1, UCK2.
Uridine => UMP. ITP + Uridine <=> IDP + UMP (R00970). Catalysed by uridine kinase: 135987004, UCKL1, UCK1, UCK2.
Uridine <=> Uracil. Uridine + Orthophosphate <=> Uracil + alpha-D-Ribose 1-phosphate (R01876, EC 2.4.2.3). Catalysed by uridine phosphorylase: UPP1 (135985765).
Uridine => UMP. dGTP + Uridine <=> dGDP + UMP (R01880). Catalysed by uridine kinase: 135987004, UCKL1, UCK1, UCK2.
Uridine => UMP. dTTP + Uridine <=> dTDP + UMP (R02097). Catalysed by uridine kinase: 135987004, UCKL1, UCK1, UCK2.
Uridine => UMP. dCTP + Uridine <=> dCDP + UMP (R02327). Catalysed by uridine kinase: 135987004, UCKL1, UCK1, UCK2.
Uridine => UMP. dUTP + Uridine <=> dUDP + UMP (R02332). Catalysed by uridine kinase: 135987004, UCKL1, UCK1, UCK2.
UDP => UMP. UDP + H2O <=> UMP + Orthophosphate (R00155, EC 3.6.1.5, 3.6.1.6). Catalysed by apyrase: ENTPD3 (135985738), ENTPD1 (135990759), 135996400, ENTPD8 (135996401), 135996532; ectonucleoside triphosphate diphosphohydrolase 5/6: ENTPD6 (135987140), ENTPD5 (135989930); soluble calcium-activated nucleotidase 1: CANT1 (135996152); ectonucleoside triphosphate diphosphohydrolase 4: ENTPD4 (135998479).
dUMP => dUDP. ATP + dUMP <=> ADP + dUDP (R02098, EC 2.7.4.9). Catalysed by dTMP kinase: DTYMK.
dUMP => Deoxyuridine. dUMP + H2O <=> Deoxyuridine + Orthophosphate (R02102, EC 3.1.3.5, 3.1.3.89). Catalysed by 5'-nucleotidase: NT5C1B, 135989141, NT5C2, NT5M, NT5C, NT5C1A, NT5DC4; 5'-deoxynucleotidase: HDDC2 (135987433); 5'-nucleotidase: NT5E.
Deoxyuridine => dUMP. ATP + Deoxyuridine <=> ADP + dUMP (R02099, EC 2.7.1.21). Catalysed by thymidine kinase: TK2 (135992025), TK1 (135996185).
Deoxyuridine <=> Uracil. Deoxyuridine + Orthophosphate <=> Uracil + 2-Deoxy-D-ribose 1-phosphate (R02484, EC 2.4.2.3, 2.4.2.4). Catalysed by uridine phosphorylase: UPP1; thymidine phosphorylase: TYMP (136002500).
dTMP => Thymidine. dTMP + H2O <=> Thymidine + Orthophosphate (R01569, EC 3.1.3.5, 3.1.3.89). Catalysed by 5'-nucleotidase: NT5C1B, 135989141, NT5C2, NT5M, NT5C, NT5C1A, NT5DC4; 5'-deoxynucleotidase: HDDC2; 5'-nucleotidase: NT5E.
Thymidine => dTMP. ATP + Thymidine <=> ADP + dTMP (R01567, EC 2.7.1.21). Catalysed by thymidine kinase: TK2, TK1.
Thymidine <=> Thymine + 2-Deoxy-D-ribose 1-phosphate. Thymidine + Orthophosphate <=> Thymine + 2-Deoxy-D-ribose 1-phosphate (R01570, EC 2.4.2.4). Catalysed by thymidine phosphorylase: TYMP.
dTDP => dTMP. dTDP + H2O <=> dTMP + Orthophosphate (R02092, EC 3.6.1.5). Catalysed by apyrase: ENTPD3, ENTPD1, 135996400, ENTPD8, 135996532.
dTTP => dTDP. dTTP + H2O <=> dTDP + Orthophosphate (R02095, EC 3.6.1.5). Catalysed by apyrase: ENTPD3, ENTPD1, 135996400, ENTPD8, 135996532.
dTTP => dTMP. dTTP + H2O <=> dTMP + Diphosphate (R11323, EC 3.6.1.9, 3.6.1.-). Catalysed by ectonucleotide pyrophosphatase/phosphodiesterase family member 1/3: ENPP1 (135987599), ENPP3 (135987600); putative bifunctional nucleoside triphosphate pyrophosphatase / methyltransferase: ASMTL (136001911).
UTP => UDP. UTP + H2O <=> UDP + Orthophosphate (R00159, EC 3.6.1.5). Catalysed by apyrase: ENTPD3, ENTPD1, 135996400, ENTPD8, 135996532.
UTP => UMP. UTP + H2O <=> UMP + Diphosphate (R00662, EC 3.6.1.9, 3.6.1.-). Catalysed by ectonucleotide pyrophosphatase/phosphodiesterase family member 1/3: ENPP1, ENPP3; putative bifunctional nucleoside triphosphate pyrophosphatase / methyltransferase: ASMTL.
CTP => CMP. CTP + H2O <=> CMP + Diphosphate (R00515, EC 3.6.1.9, 3.6.1.-). Catalysed by ectonucleotide pyrophosphatase/phosphodiesterase family member 1/3: ENPP1, ENPP3; putative bifunctional nucleoside triphosphate pyrophosphatase / methyltransferase: ASMTL.
Cytidine => CMP. ATP + Cytidine <=> ADP + CMP (R00513, EC 2.7.1.48). Catalysed by uridine kinase: 135987004, UCKL1, UCK1, UCK2.
CMP => Cytidine. CMP + H2O <=> Cytidine + Orthophosphate (R00511, EC 3.1.3.5). Catalysed by 5'-nucleotidase: NT5C1B, 135989141, NT5C2, NT5M, NT5C, NT5C1A, NT5DC4; 5'-nucleotidase: NT5E.
Cytidine => CMP. UTP + Cytidine <=> UDP + CMP (R00516). Catalysed by uridine kinase: 135987004, UCKL1, UCK1, UCK2.
CMP <=> CDP. ATP + CMP <=> ADP + CDP (R00512, EC 2.7.4.14). Catalysed by UMP-CMP kinase: CMPK1.
CDP => CMP. CDP + H2O <=> CMP + Orthophosphate (R00514, EC 3.6.1.5). Catalysed by apyrase: ENTPD3, ENTPD1, 135996400, ENTPD8, 135996532.
dCMP => dUMP. dCMP + H2O <=> dUMP + Ammonia (R01663, EC 3.5.4.12). Catalysed by dCMP deaminase: DCTD (135987934).
dCMP => Deoxycytidine. dCMP + H2O <=> Deoxycytidine + Orthophosphate (R01664, EC 3.1.3.5, 3.1.3.89). Catalysed by 5'-nucleotidase: NT5C1B, 135989141, NT5C2, NT5M, NT5C, NT5C1A, NT5DC4; 5'-deoxynucleotidase: HDDC2; 5'-nucleotidase: NT5E.
Deoxycytidine => dCMP. ATP + Deoxycytidine <=> ADP + dCMP (R01666, EC 2.7.1.74). Catalysed by deoxycitidine/deoxyadenosine/deoxyguanosine kinase: DCK (135988330), 135993919.
dCMP <=> dCDP. ATP + dCMP <=> ADP + dCDP (R01665, EC 2.7.4.14). Catalysed by UMP-CMP kinase: CMPK1.
2'-Deoxy-5-hydroxymethylcytidine-5'-diphosphate => 2'-Deoxy-5-hydroxymethylcytidine-5'-triphosphate. 2'-Deoxy-5-hydroxymethylcytidine-5'-diphosphate + ATP <=> 2'-Deoxy-5-hydroxymethylcytidine-5'-triphosphate + ADP (R00139, EC 2.7.4.6). Catalysed by nucleoside-diphosphate kinase: NME7, NME6, NME4, NME3, 135995958.
Deoxycytidine => Deoxyuridine. Deoxycytidine + H2O <=> Deoxyuridine + Ammonia (R02485, EC 3.5.4.5). Catalysed by cytidine deaminase: CDA (135997511).
Cytidine => CMP. GTP + Cytidine <=> GDP + CMP (R00517, EC 2.7.1.48). Catalysed by uridine kinase: 135987004, UCKL1, UCK1, UCK2.
Cytidine => CMP. dATP + Cytidine <=> dADP + CMP (R01548). Catalysed by uridine kinase: 135987004, UCKL1, UCK1, UCK2.
Cytidine => Uridine. Cytidine + H2O <=> Uridine + Ammonia (R01878, EC 3.5.4.5). Catalysed by cytidine deaminase: CDA.
Cytidine => CMP. dGTP + Cytidine <=> dGDP + CMP (R02091). Catalysed by uridine kinase: 135987004, UCKL1, UCK1, UCK2.
Cytidine => CMP. dCTP + Cytidine <=> dCDP + CMP (R02371). Catalysed by uridine kinase: 135987004, UCKL1, UCK1, UCK2.
Cytidine => CMP. dUTP + Cytidine <=> dUDP + CMP (R02372). Catalysed by uridine kinase: 135987004, UCKL1, UCK1, UCK2.
CTP => CDP. CTP + H2O <=> CDP + Orthophosphate (R00569, EC 3.6.1.5). Catalysed by apyrase: ENTPD3, ENTPD1, 135996400, ENTPD8, 135996532.
P1,P4-Bis(5'-uridyl) tetraphosphate => UTP. P1,P4-Bis(5'-uridyl) tetraphosphate + H2O <=> UTP + UMP (R00969, EC 3.6.1.17). Catalysed by bis(5'-nucleosidyl)-tetraphosphatase: NUDT2 (136001990).
Pseudouridine => Pseudouridine 5'-phosphate. ATP + Pseudouridine <=> ADP + Pseudouridine 5'-phosphate (R03315, EC 2.7.1.83). Catalysed by pseudouridylate synthase / pseudouridine kinase: 135992483.

[Modules complete in this genome]
Pyrimidine degradation, uracil => beta-alanine, thymine => 3-aminoisobutanoate (M00046)
Pyrimidine ribonucleotide biosynthesis, UMP => UDP/UTP,CDP/CTP (M00052)
Deoxyribonucleotide biosynthesis, ADP/GDP/CDP/UDP => dATP/dGTP/dCTP/dUTP (M00053)
Pyrimidine deoxyribonucleotide biosynthesis, UDP => dTTP (M00938)
